2509433.3 (emmamglass/ProbioticsAndWomensHealth): beta-Alanine metabolism
Organism: Senegalimassilia faecalis
4 reactions and 6 genes.
The model file names no subsystems; reactions are grouped by the subsystem or pathway that their identifiers have in BiGG, VMH, KEGG or MetaCyc, so a group may be only a fragment of its pathway.
The model names genes by KEGG entries, such as euc:EC1_20090. These are probably homologs, not this organism's own genes.

- L-Aspartate + H+ -> beta-Alanine + CO2 in the cytosol. L-Aspartate 1-Carboxy-Lyase (Beta-Alanine-Forming) (EC 4.1.1.11, 4.1.1.15), encoded by euc:EC1_20090.
- Pantoate + ATP + beta-Alanine -> PPi + AMP + 2 H+ + PAN in the cytosol. Pantoate:Beta-Alanine Ligase (Amp-Forming) (EC 6.3.2.1), encoded by pcat:Pcatena_09600.
- 3-Hydroxypropanoyl-CoA <-> H2O + Acrylyl-CoA in the cytosol. 3-Hydroxypropionyl-CoA hydro-lyase (EC 4.2.1.116, 4.2.1.17), encoded by mphl:MPHLCCUG_01533.
- Acrylyl-CoA + FADH2 -> FAD + Propionyl-CoA in the cytosol. Propanoyl-Coa:(Acceptor) 2,3-Oxidoreductase (EC 1.3.99.3), encoded by salr:FQU85_01460 or haln:B4589_006335 or aeq:AEQU_0943.

Genes: euc:EC1_20090, salr:FQU85_01460, haln:B4589_006335, aeq:AEQU_0943, mphl:MPHLCCUG_01533, pcat:Pcatena_09600